# Protein biosynthesis > ribosome biogenesis > small ribosomal subunit (SSU) > SSU proteome > component RPS26

Organism: Selaginella moellendorffii
Source: MapMan bin assignment (PLAZA 5.0)

Genes assigned to this bin (1):
- SMO364G0586

Identifier: 17.1.3.1.27
Parent bin: Protein biosynthesis > ribosome biogenesis > small ribosomal subunit (SSU) > SSU proteome
